A KEGG organism pathway
Organism: Halomonas alkalicola (Prokaryotes > Bacteria > other Gammaproteobacteria > Halomonas)
The steps and any description are KEGG's general ones. This genome's genes are matched to them by orthology.
Only part of this genome's gene assignments is listed here.

Reactions
  CDP-diacylglycerol => Phosphatidylserine. CDP-diacylglycerol + L-Serine <=> CMP + Phosphatidylserine (R01800, EC 2.7.8.8). Catalysed by CDP-diacylglycerol---serine O-phosphatidyltransferase: pssA (B6N23_07830).
  Phosphatidylcholine => 1-Acyl-sn-glycero-3-phosphocholine. Phosphatidylcholine + H2O <=> 1-Acyl-sn-glycero-3-phosphocholine + Fatty acid (R01315, EC 3.1.1.4). Catalysed by phospholipase A1/A2: B6N23_15945.
  Phosphatidylcholine => 2-Acyl-sn-glycero-3-phosphocholine. Phosphatidylcholine + H2O <=> 2-Acyl-sn-glycero-3-phosphocholine + Fatty acid (R01316, EC 3.1.1.32). Catalysed by phospholipase A1/A2: B6N23_15945.
  sn-Glycerol 3-phosphate => 1-Acyl-sn-glycerol 3-phosphate. Acyl phosphate + sn-Glycerol 3-phosphate <=> 1-Acyl-sn-glycerol 3-phosphate + Orthophosphate (R12241, EC 2.3.1.275). Catalysed by acyl phosphate:glycerol-3-phosphate acyltransferase: plsY (B6N23_06475).
  Phosphatidylserine => 2-Acyl-sn-glycero-3-phosphoserine. Phosphatidylserine + H2O <=> 2-Acyl-sn-glycero-3-phosphoserine + Fatty acid (R04034, EC 3.1.1.32). Catalysed by phospholipase A1/A2: B6N23_15945.
  Phosphatidylethanolamine => 1-Acyl-sn-glycero-3-phosphoethanolamine. Phosphatidylethanolamine + H2O <=> 1-Acyl-sn-glycero-3-phosphoethanolamine + Fatty acid (R02053, EC 3.1.1.4). Catalysed by phospholipase A1/A2: B6N23_15945.
  Phosphatidylethanolamine => 2-Acyl-sn-glycero-3-phosphoethanolamine. Phosphatidylethanolamine + H2O <=> 2-Acyl-sn-glycero-3-phosphoethanolamine + Fatty acid (R02054, EC 3.1.1.32). Catalysed by phospholipase A1/A2: B6N23_15945.
  CDP-diacylglycerol => Phosphatidylglycerophosphate. CDP-diacylglycerol + sn-Glycerol 3-phosphate <=> CMP + Phosphatidylglycerophosphate (R01801, EC 2.7.8.5). Catalysed by CDP-diacylglycerol---glycerol-3-phosphate 3-phosphatidyltransferase: pgsA (B6N23_02590).
  Phosphatidylglycerol => Cardiolipin. 2 Phosphatidylglycerol <=> Cardiolipin + Glycerol (R07390, EC 2.7.8.-). Catalysed by cardiolipin synthase A/B: cls (B6N23_00945), cls (B6N23_05240).

The pathway described above: Glycerophospholipid metabolism - Halomonas alkalicola
KEGG pathway halw00564
Class: Metabolism > Lipid metabolism
